Organism: Amborella trichopoda
Source: MapMan bin assignment (PLAZA 5.0)

Genes assigned to this bin (4):
ATR0317G097, ATR0626G111, ATR0665G051, ATR0804G024

MapMan bin: Cell cycle organisation > cell cycle control > cyclin-dependent regulation > cyclin activities > cyclin (CYCP)
Identifier: 13.1.1.1.7
Parent bin: Cell cycle organisation > cell cycle control > cyclin-dependent regulation > cyclin activities
